D-alanine biosynthesis in Herbinix luporum

Class: Amino-acid biosynthesis. Proteins placed by automatic annotation (unreviewed entries).

Sub-pathway: D-alanine from L-alanine
Step 1 of 1: alanine racemase (EC 5.1.1.1). Genes: vanTG (SD1D_0543, A0A0K8J3L8), alr2 (SD1D_0736, A0A0K8J4J7)
  L-alanine = D-alanine [RHEA:20249]
